Organism: Pseudodesulfovibrio aespoeensis Aspo-2. Proteins placed by automatic annotation (unreviewed entries).

Member: dTDP-4-dehydrorhamnose 3,5-epimerase (EC 5.1.3.13). Genes: Daes_2107 (E6VS69)
  dTDP-4-dehydro-6-deoxy-alpha-D-glucose = dTDP-4-dehydro-beta-L-rhamnose [RHEA:16969]
Member: dTDP-4-dehydrorhamnose reductase (EC 1.1.1.133). Genes: Daes_1317 (E6VUU0)
  dTDP-beta-L-rhamnose + NADP(+) = dTDP-4-dehydro-beta-L-rhamnose + NADPH + H(+) [RHEA:21796]

Pathway: dTDP-L-rhamnose biosynthesis (carbohydrate biosynthesis) in Pseudodesulfovibrio aespoeensis Aspo-2.
